UDP-alpha-D-glucuronate biosynthesis in Streptomyces lincolnensis

Class: Nucleotide-sugar biosynthesis. Proteins placed by automatic annotation (unreviewed entries).

Sub-pathway: UDP-alpha-D-glucuronate from UDP-alpha-D-glucose
Step 1 of 1: UDP-glucose 6-dehydrogenase (EC 1.1.1.22). Genes: SLINC_0554 (A0A1B1M2C6), SLINC_3459 (A0A1B1MB18)
  UDP-alpha-D-glucose + 2 NAD(+) + H2O = UDP-alpha-D-glucuronate + 2 NADH + 3 H(+) [RHEA:23596]
